Target: Gucy1a2
Organism: Mus musculus (translated from human by orthology)
Identifier: F8VQK3
Protein name: Guanylate cyclase soluble subunit alpha-2

Regulation collected from pathway and interaction resources:
1. Binding partners, no direction known: Gucy1b1 [BioGRID, HINT, HPRD; PMID 11572861, 1683630, 33961781]; Prkg1 [KEGG, Wang]; Snta1 [HINT, InnateDB; PMID 15123239, 30126976]